Organism: Veillonella denticariosi JCM 15641. Proteins placed by automatic annotation (unreviewed entries).

Member: N-acetylglucosaminyldiphosphoundecaprenol N-acetyl-beta-D-mannosaminyltransferase (EC 2.4.1.187). Genes: VEHSUH05_07625 (A0A2S7Z7L3)
  UDP-N-acetyl-alpha-D-mannosamine + N-acetyl-alpha-D-glucosaminyl-di-trans,octa-cis-undecaprenyl diphosphate = N-acetyl-beta-D-mannosaminyl-(1->4)-N-acetyl-alpha-D-glucosaminyl di-trans,octa-cis-undecaprenyl diphosphate + UDP + H(+) [RHEA:16053]

Pathway: teichoic acid biosynthesis (cell wall biogenesis) in Veillonella denticariosi JCM 15641.
